A KEGG organism pathway
Organism: Cellulomonas palmilytica (Prokaryotes > Bacteria > Actinomycetota > Cellulomonas)
Projected from a reference pathway through KEGG orthologs, so not all of it need apply to this organism.

Reaction sequence 1 (genes listed for only part of it):
(1) L-Lysine => Cadaverine. L-Lysine <=> Cadaverine + CO2 (R00462, EC 4.1.1.18). Catalysed by lysine decarboxylase: F1D97_04895.
(2) Cadaverine => N-Hydroxycadaverine. Cadaverine + FADH2 + Oxygen <=> N-Hydroxycadaverine + FAD + H2O (R13598, EC 1.14.13.-). Catalysed by putrescine/cadaverine/1,3-diaminopropane N-hydroxylase: F1D97_04890.
(3) N-Hydroxycadaverine => N1-Hydroxy-N1-succinylcadaverine. N-Hydroxycadaverine + Succinyl-CoA <=> N1-Hydroxy-N1-succinylcadaverine + CoA (R13599, EC 2.3.1.-). Catalysed by hydroxycadaverine acyltransferase: F1D97_04885.
(4) N1-Hydroxy-N1-succinylcadaverine => Desferrioxamine G1. 3 N1-Hydroxy-N1-succinylcadaverine + ATP <=> Desferrioxamine G1 + Diphosphate + AMP + H2O (R13601, EC 6.3.2.-). Catalysed by desferrioxamine E synthetase: F1D97_04880.
(5) Desferrioxamine G1 => Desferrioxamine E. Desferrioxamine G1 + ATP <=> Desferrioxamine E + Diphosphate + AMP (R13602, EC 2.3.1.-). Catalysed by desferrioxamine E synthetase: F1D97_04880.
(6) From the product of step 2: N-Hydroxycadaverine => N-Hydroxy-N-acetylcadaverine. N-Hydroxycadaverine + Acetyl-CoA <=> N-Hydroxy-N-acetylcadaverine + CoA (R13600). Catalysed by hydroxycadaverine acyltransferase: F1D97_04885.
(7) N-Hydroxy-N-acetylcadaverine + N1-Hydroxy-N1-succinylcadaverine => Deferoxamine. Reaction R13603. No gene is listed for this step.

Further reactions:
  Links L-Aspartate 4-semialdehyde and L-2,4-Diaminobutanoate. L-Glutamate + L-Aspartate 4-semialdehyde <=> 2-Oxoglutarate + L-2,4-Diaminobutanoate (R06977, EC 2.6.1.76). Catalysed by diaminobutyrate-2-oxoglutarate transaminase: ectB (F1D97_03740).

The pathway described above: Biosynthesis of various siderophores - Cellulomonas palmilytica
KEGG pathway cpal00975
Class: Metabolism > Biosynthesis of other secondary metabolites

Modules complete in this genome:
  Deferoxamine biosynthesis, lysine => deferoxamine E/B (M01053)
